Organism: Punica granatum
Source: MapMan bin assignment (PLAZA 5.0)

Component (1):
PGR142G3562

Component (3):
PGR102G2408 PGR044G1675 PGR044G1843

Component (2):
PGR042G3902 PGR142G0436

Component (1):
PGR031G0751

Component (1):
PGR044G2568

Component (1):
PGR142G2529

Component (1):
PGR004G2226

MapMan bin: RNA processing > pre-mRNA splicing > U1/U2/U4/U5-associated Sm accessory ribonucleoprotein complex
Identifier: 16.2.2
Parent bin: RNA processing > pre-mRNA splicing
Child terms with annotated genes: RNA processing > pre-mRNA splicing > U1/U2/U4/U5-associated Sm accessory ribonucleoprotein complex > component Sm-B (1); RNA processing > pre-mRNA splicing > U1/U2/U4/U5-associated Sm accessory ribonucleoprotein complex > component Sm-D1 (3); RNA processing > pre-mRNA splicing > U1/U2/U4/U5-associated Sm accessory ribonucleoprotein complex > component Sm-D2 (2); RNA processing > pre-mRNA splicing > U1/U2/U4/U5-associated Sm accessory ribonucleoprotein complex > component Sm-D3 (1); RNA processing > pre-mRNA splicing > U1/U2/U4/U5-associated Sm accessory ribonucleoprotein complex > component Sm-E (1); RNA processing > pre-mRNA splicing > U1/U2/U4/U5-associated Sm accessory ribonucleoprotein complex > component Sm-F (1); RNA processing > pre-mRNA splicing > U1/U2/U4/U5-associated Sm accessory ribonucleoprotein complex > component Sm-G (1)
